Serotonin biosynthesis in Varanus komodoensis

Class: Aromatic compound metabolism. Proteins placed by automatic annotation (unreviewed entries).

Sub-pathway: serotonin from L-tryptophan
Step 1 of 2: tryptophan 5-monooxygenase (EC 1.14.16.4). Genes: TPH2 (A0A8D2J298), ENSVKKG00000009203.1 (A0A8D2JJI7)
  (6R)-L-erythro-5,6,7,8-tetrahydrobiopterin + L-tryptophan + O2 = 5-hydroxy-L-tryptophan + (4aS,6R)-4a-hydroxy-L-erythro-5,6,7,8-tetrahydrobiopterin [RHEA:16709]
